Organism: Rattus norvegicus (translated from human by orthology)

Regulation collected from pathway and interaction resources:
1. Foxp3 regulates transcription of [this gene product] [HTRIdb; PMID 20554955]

Target: Echdc3
Identifier: A0A0G2JY01